L-methionine biosynthesis via de novo pathway in Crocodylus porosus

Class: Amino-acid biosynthesis. Proteins placed by automatic annotation (unreviewed entries).

Sub-pathway: L-methionine from L-homocysteine (MetH route)
Step 1 of 1: methionine synthase (EC 2.1.1.13). Genes: MTR (A0A7M4FG53)
  (6S)-5-methyl-5,6,7,8-tetrahydrofolate + L-homocysteine = (6S)-5,6,7,8-tetrahydrofolate + L-methionine [RHEA:11172]

Not placed at a step:
Other members. Genes: LOC109307998 (A0A7M4FJB5)
